Lipopolysaccharide biosynthesis - Candidatus Atelocyanobacterium thalassa
KEGG pathway cyu00540
Organism: Candidatus Atelocyanobacterium thalassa (Prokaryotes > Bacteria > Cyanobacteriota > Atelocyanobacterium)
The steps and any description are KEGG's general ones. This genome's genes are matched to them by orthology.
Class: Metabolism > Glycan biosynthesis and metabolism

Reactions
  UDP-N-acetyl-alpha-D-glucosamine => UDP-3-O-(3-hydroxytetradecanoyl)-N-acetylglucosamine. (3R)-3-Hydroxytetradecanoyl-[acyl-carrier protein] + UDP-N-acetyl-alpha-D-glucosamine <=> Acyl-carrier protein + UDP-3-O-(3-hydroxytetradecanoyl)-N-acetylglucosamine (R04567, EC 2.3.1.129). Catalysed by UDP-N-acetylglucosamine acyltransferase: UCYN_01230.
  UDP-3-O-(3-hydroxytetradecanoyl)-N-acetylglucosamine => UDP-3-O-(3-hydroxytetradecanoyl)-D-glucosamine. UDP-3-O-(3-hydroxytetradecanoyl)-N-acetylglucosamine + H2O <=> UDP-3-O-(3-hydroxytetradecanoyl)-D-glucosamine + Acetate (R04587, EC 3.5.1.108). Catalysed by UDP-3-O-[3-hydroxymyristoyl] N-acetylglucosamine deacetylase: UCYN_03720.
  UDP-3-O-(3-hydroxytetradecanoyl)-D-glucosamine => UDP-2,3-bis(3-hydroxytetradecanoyl)glucosamine. UDP-3-O-(3-hydroxytetradecanoyl)-D-glucosamine + (3R)-3-Hydroxytetradecanoyl-[acyl-carrier protein] <=> UDP-2,3-bis(3-hydroxytetradecanoyl)glucosamine + Acyl-carrier protein (R04550, EC 2.3.1.191). Catalysed by UDP-3-O-[3-hydroxymyristoyl] glucosamine N-acyltransferase: UCYN_04090.
  UDP-2,3-bis(3-hydroxytetradecanoyl)glucosamine + Lipid X => Lipid A disaccharide. UDP-2,3-bis(3-hydroxytetradecanoyl)glucosamine + Lipid X <=> UDP + Lipid A disaccharide (R04606, EC 2.4.1.182). Catalysed by lipid-A-disaccharide synthase: UCYN_01220.
